# Pinene, camphor and geraniol degradation - Azonexus hydrophilus
KEGG pathway ahv00907
Organism: Azonexus hydrophilus (Prokaryotes > Bacteria > Betaproteobacteria > Azonexus)
Genes are placed on KEGG's reference pathway by orthology. The organism may not use every step.
Class: Metabolism > Metabolism of terpenoids and polyketides

Reactions:
3-Hydroxy-3-(4-methylpent-3-en-1-yl)glutaryl-CoA => 7-Methyl-3-oxo-6-octenoyl-CoA. 3-Hydroxy-3-(4-methylpent-3-en-1-yl)glutaryl-CoA <=> 7-Methyl-3-oxo-6-octenoyl-CoA + Acetate (R08090, EC 4.1.3.4). Catalysed by hydroxymethylglutaryl-CoA lyase: AADV58_01085.
7-Methyl-3-oxo-6-octenoyl-CoA => 5-Methylhex-4-enoyl-CoA. 7-Methyl-3-oxo-6-octenoyl-CoA + CoA <=> 5-Methylhex-4-enoyl-CoA + Acetyl-CoA (R08091, EC 2.3.1.16). Catalysed by acetyl-CoA acyltransferase: AADV58_08215.
(2E)-5-Methylhexa-2,4-dienoyl-CoA => 3-Hydroxy-5-methylhex-4-enoyl-CoA. (2E)-5-Methylhexa-2,4-dienoyl-CoA + H2O <=> 3-Hydroxy-5-methylhex-4-enoyl-CoA (R08093, EC 4.2.1.17). Catalysed by enoyl-CoA hydratase: AADV58_00605, AADV58_15465; 3-hydroxyacyl-CoA dehydrogenase / enoyl-CoA hydratase / 3-hydroxybutyryl-CoA epimerase: AADV58_08185.
3-Hydroxy-5-methylhex-4-enoyl-CoA => 5-Methyl-3-oxo-4-hexenoyl-CoA. 3-Hydroxy-5-methylhex-4-enoyl-CoA + NAD+ <=> 5-Methyl-3-oxo-4-hexenoyl-CoA + NADH + H+ (R08094, EC 1.1.1.35). Catalysed by 3-hydroxyacyl-CoA dehydrogenase / enoyl-CoA hydratase / 3-hydroxybutyryl-CoA epimerase: AADV58_08185.
5-Methyl-3-oxo-4-hexenoyl-CoA => 3-Methylcrotonyl-CoA. 5-Methyl-3-oxo-4-hexenoyl-CoA + CoA <=> 3-Methylcrotonyl-CoA + Acetyl-CoA (R08095, EC 2.3.1.16). Catalysed by acetyl-CoA acyltransferase: AADV58_08215.
cis-2-Methyl-5-isopropylhexa-2,5-dienoyl-CoA => 3-Hydroxy-2,6-dimethyl-5-methylene-heptanoyl-CoA. cis-2-Methyl-5-isopropylhexa-2,5-dienoyl-CoA + H2O <=> 3-Hydroxy-2,6-dimethyl-5-methylene-heptanoyl-CoA (R06411, EC 4.2.1.17). Catalysed by enoyl-CoA hydratase: AADV58_00605, AADV58_15465; 3-hydroxyacyl-CoA dehydrogenase / enoyl-CoA hydratase / 3-hydroxybutyryl-CoA epimerase: AADV58_08185.
trans-2-Methyl-5-isopropylhexa-2,5-dienoyl-CoA => 3-Hydroxy-2,6-dimethyl-5-methylene-heptanoyl-CoA. trans-2-Methyl-5-isopropylhexa-2,5-dienoyl-CoA + H2O <=> 3-Hydroxy-2,6-dimethyl-5-methylene-heptanoyl-CoA (R06412, EC 4.2.1.17). Catalysed by enoyl-CoA hydratase: AADV58_00605, AADV58_15465; 3-hydroxyacyl-CoA dehydrogenase / enoyl-CoA hydratase / 3-hydroxybutyryl-CoA epimerase: AADV58_08185.
